Oxidative phosphorylation in Methylobacterium terrae

Class: Energy metabolism. Proteins placed by automatic annotation (unreviewed entries).

Member: cytochrome-c oxidase (EC 7.1.1.9). Genes: ctaD (DK419_00840, A0A2U8WFQ9), ctaD (DK419_21285, A0A2U8WRB3)
  4 Fe(II)-[cytochrome c] + O2 + 8 H(+)(in) = 4 Fe(III)-[cytochrome c] + 2 H2O + 4 H(+)(out) [RHEA:11436]
